# Homologous recombination - Pontibacillus chungwhensis
KEGG pathway pchu03440
Organism: Pontibacillus chungwhensis (Prokaryotes > Bacteria > Bacilli > Pontibacillus)
Genes are placed on KEGG's reference pathway by orthology. The organism may not use every step.
Class: Genetic Information Processing > Replication and repair

Genes:
- recJ (QNI29_15090): single-stranded-DNA-specific exonuclease RecJ [K07462; EC 3.1.-.-]
- ssb (QNI29_20795): single-stranded DNA-binding protein [K03111]
- recF (QNI29_00020): DNA replication/repair protein RecF [K03629]
- recO (QNI29_14665): DNA repair protein RecO [K03584]
- recR (QNI29_00195): recombination mediator RecR [K06187]
- recA (QNI29_10340): recombinase RecA [K03553]
- polA (QNI29_15770): DNA polymerase I [K02335; EC 2.7.7.7]
- ruvA (QNI29_15160): Holliday junction branch migration protein RuvA [K03550]
- ruvB (QNI29_15155): Holliday junction branch migration DNA helicase RuvB [K03551; EC 5.6.2.4]
- recG (QNI29_09780): ATP-dependent DNA helicase RecG [K03655; EC 5.6.2.4]
- QNI29_15005: ATP-dependent RecD-like DNA helicase [K03581; EC 3.1.11.5]
- dnaE (QNI29_15860): DNA polymerase III subunit alpha [K02337; EC 2.7.7.7]
- QNI29_10155: PolC-type DNA polymerase III [K03763; EC 2.7.7.7]
- dnaN (QNI29_00010): DNA polymerase III subunit beta [K02338; EC 2.7.7.7]
- dnaN (QNI29_12485): DNA polymerase III subunit beta [K02338; EC 2.7.7.7]
- dnaX (QNI29_00185): DNA polymerase III subunit gamma/tau [K02343; EC 2.7.7.7]
- holA (QNI29_14810): DNA polymerase III subunit delta [K02340; EC 2.7.7.7]
- holB (QNI29_00250): DNA polymerase III subunit delta' [K02341; EC 2.7.7.7]
- QNI29_12800: exonuclease domain-containing protein [K02342; EC 2.7.7.7]
- QNI29_14095: 3'-5' exonuclease [K02342; EC 2.7.7.7]
- priA (QNI29_09705): primosomal protein N' [K04066; EC 5.6.2.4]
